(R)-mevalonate degradation in Borreliella afzelii PKo

Class: Metabolic intermediate metabolism. Proteins placed by automatic annotation (unreviewed entries).

Sub-pathway: (S)-3-hydroxy-3-methylglutaryl-CoA from (R)-mevalonate
Step 1 of 1: hydroxymethylglutaryl-CoA reductase (EC 1.1.1.88). Genes: BafPKo_0710 (Q0SMG8)
  (R)-mevalonate + 2 NAD(+) + CoA = (3S)-3-hydroxy-3-methylglutaryl-CoA + 2 NADH + 2 H(+) [RHEA:14833]
